Pentose phosphate pathway in Leucobacter viscericola

Class: Carbohydrate degradation. Proteins placed by automatic annotation (unreviewed entries).

Sub-pathway: D-glyceraldehyde 3-phosphate and beta-D-fructose 6-phosphate from D-ribose 5-phosphate and D-xylulose 5-phosphate (non-oxidative stage)
Step 2 of 3: transaldolase (EC 2.2.1.2). Genes: tal (G7068_00785, A0A6G7XBT3)
  D-sedoheptulose 7-phosphate + D-glyceraldehyde 3-phosphate = D-erythrose 4-phosphate + beta-D-fructose 6-phosphate [RHEA:17053]
